# evm.TU.supercontig_138.5 targets

Organism: Carica papaya
Source: PlantRegMap
Method: promoter scan with the factor's binding motif, no further support

Genes with the motif in their promoter (339):
evm.TU.contig_28922, evm.TU.contig_32618, evm.TU.contig_32646, evm.TU.contig_35152, evm.TU.contig_35743, evm.TU.contig_36011, evm.TU.contig_36334, evm.TU.contig_36528, evm.TU.contig_36937, evm.TU.contig_37838, evm.TU.contig_38386, evm.TU.contig_38388, evm.TU.contig_38705, evm.TU.contig_38870, evm.TU.contig_39355, evm.TU.contig_39995, evm.TU.contig_40549, evm.TU.contig_41021, evm.TU.contig_41331, evm.TU.contig_41616, evm.TU.contig_42250, evm.TU.contig_42295, evm.TU.contig_42332, evm.TU.contig_43585, evm.TU.contig_44204,
evm.TU.contig_45316, evm.TU.contig_45561, evm.TU.contig_46283, evm.TU.contig_47754, evm.TU.contig_48142, evm.TU.supercontig_0.167, evm.TU.supercontig_0.181, evm.TU.supercontig_0.193, evm.TU.supercontig_0.26, evm.TU.supercontig_1.126, evm.TU.supercontig_1.140, evm.TU.supercontig_1.166, evm.TU.supercontig_1.192, evm.TU.supercontig_1.255, evm.TU.supercontig_1.418, evm.TU.supercontig_10.141, evm.TU.supercontig_10.151, evm.TU.supercontig_10.214, evm.TU.supercontig_10.61, evm.TU.supercontig_1009.2, evm.TU.supercontig_102.10, evm.TU.supercontig_103.30, evm.TU.supercontig_106.53, evm.TU.supercontig_1064.1, evm.TU.supercontig_107.27,
evm.TU.supercontig_11.112, evm.TU.supercontig_11.19, evm.TU.supercontig_11.63, evm.TU.supercontig_11.72, evm.TU.supercontig_110.9, evm.TU.supercontig_111.19, evm.TU.supercontig_111.28, evm.TU.supercontig_112.31, evm.TU.supercontig_113.61, evm.TU.supercontig_113.62, evm.TU.supercontig_113.63, evm.TU.supercontig_114.11, evm.TU.supercontig_114.44, evm.TU.supercontig_115.29, evm.TU.supercontig_116.16, evm.TU.supercontig_118.46, evm.TU.supercontig_119.45, evm.TU.supercontig_12.137, evm.TU.supercontig_12.288, evm.TU.supercontig_120.14, evm.TU.supercontig_121.4, evm.TU.supercontig_122.16, evm.TU.supercontig_122.3, evm.TU.supercontig_122.7, evm.TU.supercontig_123.35,
evm.TU.supercontig_123.36, evm.TU.supercontig_124.1, evm.TU.supercontig_124.14, evm.TU.supercontig_126.12, evm.TU.supercontig_128.12, evm.TU.supercontig_128.39, evm.TU.supercontig_129.30, evm.TU.supercontig_129.6, evm.TU.supercontig_13.211, evm.TU.supercontig_13.27, evm.TU.supercontig_130.35, evm.TU.supercontig_1308.1, evm.TU.supercontig_131.80, evm.TU.supercontig_1313.2, evm.TU.supercontig_132.14, evm.TU.supercontig_134.2, evm.TU.supercontig_135.22, evm.TU.supercontig_136.81, evm.TU.supercontig_14.243, evm.TU.supercontig_146.3, evm.TU.supercontig_15.7, evm.TU.supercontig_15.72, evm.TU.supercontig_150.34, evm.TU.supercontig_152.37, evm.TU.supercontig_156.7,
evm.TU.supercontig_157.45, evm.TU.supercontig_16.112, evm.TU.supercontig_16.135, evm.TU.supercontig_160.1, evm.TU.supercontig_161.31, evm.TU.supercontig_166.44, evm.TU.supercontig_1677.1, evm.TU.supercontig_169.14, evm.TU.supercontig_169.38, evm.TU.supercontig_17.117, evm.TU.supercontig_17.222, evm.TU.supercontig_17.5, evm.TU.supercontig_17.87, evm.TU.supercontig_173.21, evm.TU.supercontig_176.16, evm.TU.supercontig_18.157, evm.TU.supercontig_18.158, evm.TU.supercontig_18.222, evm.TU.supercontig_18.74, evm.TU.supercontig_18.93, evm.TU.supercontig_183.25, evm.TU.supercontig_188.22, evm.TU.supercontig_189.2, evm.TU.supercontig_1893.1, evm.TU.supercontig_19.111,
evm.TU.supercontig_19.16, evm.TU.supercontig_19.183, evm.TU.supercontig_19.44, evm.TU.supercontig_191.10, evm.TU.supercontig_195.2, evm.TU.supercontig_195.30, evm.TU.supercontig_196.13, evm.TU.supercontig_197.15, evm.TU.supercontig_2.176, evm.TU.supercontig_2.418, evm.TU.supercontig_20.170, evm.TU.supercontig_20.173, evm.TU.supercontig_20.188, evm.TU.supercontig_20.191, evm.TU.supercontig_20.218, evm.TU.supercontig_20.43, evm.TU.supercontig_20.65, evm.TU.supercontig_200.17, evm.TU.supercontig_201.13, evm.TU.supercontig_205.36, evm.TU.supercontig_209.19, evm.TU.supercontig_209.43, evm.TU.supercontig_21.123, evm.TU.supercontig_21.126, evm.TU.supercontig_21.145,
evm.TU.supercontig_21.162, evm.TU.supercontig_2154.1, evm.TU.supercontig_2154.2, evm.TU.supercontig_216.20, evm.TU.supercontig_22.62, evm.TU.supercontig_24.32, evm.TU.supercontig_24.47, evm.TU.supercontig_24.87, evm.TU.supercontig_246.14, evm.TU.supercontig_248.7, evm.TU.supercontig_25.163, evm.TU.supercontig_25.23, evm.TU.supercontig_252.4, evm.TU.supercontig_252.8, evm.TU.supercontig_26.145, evm.TU.supercontig_26.177, evm.TU.supercontig_26.215, evm.TU.supercontig_27.14, evm.TU.supercontig_27.141, evm.TU.supercontig_27.233, evm.TU.supercontig_27.71, evm.TU.supercontig_2702.1, evm.TU.supercontig_273.7, evm.TU.supercontig_274.3, evm.TU.supercontig_28.146,
evm.TU.supercontig_28.43, evm.TU.supercontig_281.5, evm.TU.supercontig_284.12, evm.TU.supercontig_288.1, evm.TU.supercontig_29.184, evm.TU.supercontig_3.174, evm.TU.supercontig_3.235, evm.TU.supercontig_3.500, evm.TU.supercontig_30.101, evm.TU.supercontig_306.7, evm.TU.supercontig_3121.1, evm.TU.supercontig_32.149, evm.TU.supercontig_33.128, evm.TU.supercontig_33.9, evm.TU.supercontig_34.106, evm.TU.supercontig_34.175, evm.TU.supercontig_36.146, evm.TU.supercontig_36.83, evm.TU.supercontig_37.100, evm.TU.supercontig_37.111, evm.TU.supercontig_37.125, evm.TU.supercontig_37.2, evm.TU.supercontig_37.25, evm.TU.supercontig_37.44, evm.TU.supercontig_38.14,
evm.TU.supercontig_38.91, evm.TU.supercontig_386.2, evm.TU.supercontig_388.4, evm.TU.supercontig_39.116, evm.TU.supercontig_39.15, evm.TU.supercontig_397.8, evm.TU.supercontig_4.13, evm.TU.supercontig_4.202, evm.TU.supercontig_4.45, evm.TU.supercontig_4.88, evm.TU.supercontig_40.101, evm.TU.supercontig_40.27, evm.TU.supercontig_40.75, evm.TU.supercontig_40.94, evm.TU.supercontig_42.107, evm.TU.supercontig_42.118, evm.TU.supercontig_42.169, evm.TU.supercontig_42.78, evm.TU.supercontig_43.43, evm.TU.supercontig_43.59, evm.TU.supercontig_43.97, evm.TU.supercontig_45.2, evm.TU.supercontig_45.52, evm.TU.supercontig_45.8, evm.TU.supercontig_4522.1,
evm.TU.supercontig_46.145, evm.TU.supercontig_46.177, evm.TU.supercontig_46.194, evm.TU.supercontig_46.28, evm.TU.supercontig_462.1, evm.TU.supercontig_47.64, evm.TU.supercontig_48.233, evm.TU.supercontig_48.236, evm.TU.supercontig_48.53, evm.TU.supercontig_49.17, evm.TU.supercontig_49.5, evm.TU.supercontig_494.4, evm.TU.supercontig_5.287, evm.TU.supercontig_5.30, evm.TU.supercontig_50.141, evm.TU.supercontig_51.118, evm.TU.supercontig_51.24, evm.TU.supercontig_519.3, evm.TU.supercontig_519.7, evm.TU.supercontig_52.14, evm.TU.supercontig_52.146, evm.TU.supercontig_52.15, evm.TU.supercontig_52.33, evm.TU.supercontig_52.40, evm.TU.supercontig_52.82,
evm.TU.supercontig_522.1, evm.TU.supercontig_53.24, evm.TU.supercontig_53.25, evm.TU.supercontig_53.77, evm.TU.supercontig_55.174, evm.TU.supercontig_56.39, evm.TU.supercontig_57.55, evm.TU.supercontig_59.105, evm.TU.supercontig_59.80, evm.TU.supercontig_59.92, evm.TU.supercontig_6.124, evm.TU.supercontig_6.161, evm.TU.supercontig_6.417, evm.TU.supercontig_6.81, evm.TU.supercontig_6.84, evm.TU.supercontig_60.31, evm.TU.supercontig_60.50, evm.TU.supercontig_60.61, evm.TU.supercontig_64.151, evm.TU.supercontig_64.52, evm.TU.supercontig_64.62, evm.TU.supercontig_64.8, evm.TU.supercontig_65.86, evm.TU.supercontig_66.120, evm.TU.supercontig_663.2,
evm.TU.supercontig_665.1, evm.TU.supercontig_67.17, evm.TU.supercontig_7.216, evm.TU.supercontig_7.267, evm.TU.supercontig_71.72, evm.TU.supercontig_71.8, evm.TU.supercontig_710.3, evm.TU.supercontig_73.27, evm.TU.supercontig_73.29, evm.TU.supercontig_73.46, evm.TU.supercontig_73.50, evm.TU.supercontig_74.5, evm.TU.supercontig_74.51, evm.TU.supercontig_743.3, evm.TU.supercontig_77.3, evm.TU.supercontig_8.11, evm.TU.supercontig_8.110, evm.TU.supercontig_8.225, evm.TU.supercontig_8.229, evm.TU.supercontig_8.304, evm.TU.supercontig_8.314, evm.TU.supercontig_80.29, evm.TU.supercontig_80.38, evm.TU.supercontig_81.136, evm.TU.supercontig_81.147,
evm.TU.supercontig_81.166, evm.TU.supercontig_82.76, evm.TU.supercontig_84.45, evm.TU.supercontig_866.1, evm.TU.supercontig_878.3, evm.TU.supercontig_88.29, evm.TU.supercontig_883.2, evm.TU.supercontig_9.324, evm.TU.supercontig_9.354, evm.TU.supercontig_9.359, evm.TU.supercontig_9.42, evm.TU.supercontig_90.69, evm.TU.supercontig_91.18, evm.TU.supercontig_91.65, evm.TU.supercontig_92.56, evm.TU.supercontig_92.72, evm.TU.supercontig_93.16, evm.TU.supercontig_93.36, evm.TU.supercontig_937.2, evm.TU.supercontig_94.34, evm.TU.supercontig_95.35, evm.TU.supercontig_97.60, evm.TU.supercontig_99.17, gevm.TU.contig_27001.1, gevm.TU.contig_28428.3,
gevm.TU.contig_28509.1, gevm.TU.contig_29044.1, gevm.TU.contig_29128.2, gevm.TU.contig_29394.3, gevm.TU.contig_30279.1, gevm.TU.contig_31116.3, gevm.TU.contig_32743.2, gevm.TU.contig_32743.3, gevm.TU.contig_32888.1, gevm.TU.contig_33136.1, gevm.TU.contig_33136.2, gevm.TU.contig_33237.1, gevm.TU.contig_33360.2, gevm.TU.contig_34167.1
